A KEGG organism pathway
Organism: Wenzhouxiangella marina (Prokaryotes > Bacteria > other Gammaproteobacteria > Wenzhouxiangella)
Projected from a reference pathway through KEGG orthologs, so not all of it need apply to this organism.
Only part of this genome's gene assignments is listed here.

Reaction sequence 1
1. Oxaloacetate => Phosphoenolpyruvate. GTP + Oxaloacetate <=> GDP + Phosphoenolpyruvate + CO2 (R00431, EC 4.1.1.32). Catalysed by phosphoenolpyruvate carboxykinase (GTP): WM2015_2782. Alternatively: ITP + Oxaloacetate <=> IDP + Phosphoenolpyruvate + CO2 (R00726, EC 4.1.1.32). Catalysed by phosphoenolpyruvate carboxykinase (GTP): WM2015_2782.
2. Phosphoenolpyruvate <=> 2-Phospho-D-glycerate. 2-Phospho-D-glycerate <=> Phosphoenolpyruvate + H2O (R00658, EC 4.2.1.11). Catalysed by enolase 1/2/3: WM2015_412.
3. 2-Phospho-D-glycerate <=> 3-Phospho-D-glycerate (R01518, EC 5.4.2.12). Catalysed by 2,3-bisphosphoglycerate-independent phosphoglycerate mutase: WM2015_1600.
4. 3-Phospho-D-glycerate <=> 3-Phospho-D-glyceroyl phosphate. ATP + 3-Phospho-D-glycerate <=> ADP + 3-Phospho-D-glyceroyl phosphate (R01512, EC 2.7.2.3). Catalysed by phosphoglycerate kinase: WM2015_2702.
5. 3-Phospho-D-glyceroyl phosphate <=> D-Glyceraldehyde 3-phosphate. D-Glyceraldehyde 3-phosphate + Orthophosphate + NAD+ <=> 3-Phospho-D-glyceroyl phosphate + NADH + H+ (R01061, EC 1.2.1.12). Catalysed by glyceraldehyde 3-phosphate dehydrogenase (phosphorylating): WM2015_2703.
6. D-Glyceraldehyde 3-phosphate <=> Glycerone phosphate (R01015, EC 5.3.1.1). Catalysed by triosephosphate isomerase (TIM): WM2015_597.
7. Glycerone phosphate + D-Glyceraldehyde 3-phosphate <=> D-Fructose 1,6-bisphosphate. D-Fructose 1,6-bisphosphate <=> Glycerone phosphate + D-Glyceraldehyde 3-phosphate (R01068, EC 4.1.2.13). Catalysed by fructose-bisphosphate aldolase, class I: WM2015_2622.
8. D-Fructose 1,6-bisphosphate => D-Fructose 6-phosphate. D-Fructose 1,6-bisphosphate + H2O <=> D-Fructose 6-phosphate + Orthophosphate (R00762, EC 3.1.3.11). Catalysed by fructose-1,6-bisphosphatase I: WM2015_1727.

Reaction sequence 2
1. Pyruvate + Thiamin diphosphate => 2-(alpha-Hydroxyethyl)thiamine diphosphate. Pyruvate + Thiamin diphosphate <=> 2-(alpha-Hydroxyethyl)thiamine diphosphate + CO2 (R00014, EC 1.2.4.1). Catalysed by pyruvate dehydrogenase E1 component: WM2015_2618.
2. 2-(alpha-Hydroxyethyl)thiamine diphosphate + Enzyme N6-(lipoyl)lysine <=> [Dihydrolipoyllysine-residue acetyltransferase] S-acetyldihydrolipoyllysine + Thiamin diphosphate (R03270, EC 1.2.4.1). Catalysed by pyruvate dehydrogenase E1 component: WM2015_2618.
3. [Dihydrolipoyllysine-residue acetyltransferase] S-acetyldihydrolipoyllysine <=> Acetyl-CoA + Enzyme N6-(dihydrolipoyl)lysine. Acetyl-CoA + Enzyme N6-(dihydrolipoyl)lysine <=> CoA + [Dihydrolipoyllysine-residue acetyltransferase] S-acetyldihydrolipoyllysine (R02569, EC 2.3.1.12). Catalysed by pyruvate dehydrogenase E2 component (dihydrolipoyllysine-residue acetyltransferase): WM2015_2617.
* Alternative to steps 1-3: Pyruvate => Acetyl-CoA. Pyruvate + CoA + NAD+ <=> Acetyl-CoA + CO2 + NADH + H+ (R00209, EC 1.2.1.104). Catalysed by pyruvate dehydrogenase E1 component: WM2015_2618; dihydrolipoyl dehydrogenase: WM2015_1529, WM2015_2613, WM2015_48; pyruvate dehydrogenase E2 component (dihydrolipoyllysine-residue acetyltransferase): WM2015_2617.
4. Enzyme N6-(dihydrolipoyl)lysine <=> Enzyme N6-(lipoyl)lysine. Enzyme N6-(dihydrolipoyl)lysine + NAD+ <=> Enzyme N6-(lipoyl)lysine + NADH + H+ (R07618, EC 1.8.1.4). Catalysed by dihydrolipoyl dehydrogenase: WM2015_1529, WM2015_2613, WM2015_48.

Reaction sequence 3 (genes listed for only part of it)
1. alpha-D-Glucose => alpha-D-Glucose 6-phosphate. Reaction R01786 or R02189 or R09085.
2. alpha-D-Glucose 6-phosphate <=> D-Fructose 6-phosphate (R13199, EC 5.3.1.9). Catalysed by glucose-6-phosphate isomerase: WM2015_577.
3. D-Fructose 6-phosphate => D-Fructose 1,6-bisphosphate. ATP + D-Fructose 6-phosphate <=> ADP + D-Fructose 1,6-bisphosphate (R00756, EC 2.7.1.11). Catalysed by ATP-dependent phosphofructokinase / diphosphate-dependent phosphofructokinase: WM2015_271.
4. D-Fructose 1,6-bisphosphate <=> Glycerone phosphate + D-Glyceraldehyde 3-phosphate. Reaction R01068 (WM2015_2622), as in step 7 of reaction sequence 1.
5. Glycerone phosphate <=> D-Glyceraldehyde 3-phosphate. Reaction R01015 (WM2015_597), as in step 6 of reaction sequence 1.
6. D-Glyceraldehyde 3-phosphate <=> 3-Phospho-D-glyceroyl phosphate. Reaction R01061 (WM2015_2703), as in step 5 of reaction sequence 1.
7. 3-Phospho-D-glyceroyl phosphate <=> 3-Phospho-D-glycerate. Reaction R01512 (WM2015_2702), as in step 4 of reaction sequence 1.
8. 3-Phospho-D-glycerate <=> 2-Phospho-D-glycerate. Reaction R01518 (WM2015_1600), as in step 3 of reaction sequence 1.
9. 2-Phospho-D-glycerate <=> Phosphoenolpyruvate. Reaction R00658 (WM2015_412), as in step 2 of reaction sequence 1.
10. Phosphoenolpyruvate => Pyruvate. ATP + Pyruvate <=> ADP + Phosphoenolpyruvate (R00200, EC 2.7.1.40). Catalysed by pyruvate kinase: WM2015_2623.

Further reactions
* alpha-D-Glucose 6-phosphate <=> beta-D-Glucose 6-phosphate (R02739, EC 5.3.1.9). Catalysed by glucose-6-phosphate isomerase: WM2015_577.
* alpha-D-Glucose 6-phosphate <=> beta-D-Fructose 6-phosphate (R02740, EC 5.3.1.9). Catalysed by glucose-6-phosphate isomerase: WM2015_577.
* D-Fructose 6-phosphate <=> D-Fructose 1,6-bisphosphate. Diphosphate + D-Fructose 6-phosphate <=> Orthophosphate + D-Fructose 1,6-bisphosphate (R00764, EC 2.7.1.90). Catalysed by ATP-dependent phosphofructokinase / diphosphate-dependent phosphofructokinase: WM2015_271.
* Pyruvate <=> Phosphoenolpyruvate. ATP + Pyruvate + H2O <=> AMP + Phosphoenolpyruvate + Orthophosphate (R00199, EC 2.7.9.2). Catalysed by pyruvate, water dikinase: WM2015_1541.
* Acetate => Acetyl-CoA. ATP + Acetate + CoA <=> AMP + Diphosphate + Acetyl-CoA (R00235, EC 6.2.1.1). Catalysed by acetyl-CoA synthetase: WM2015_2510.
* Acetaldehyde <=> Acetate. Acetaldehyde + NAD+ + H2O <=> Acetate + NADH + H+ (R00710, EC 1.2.1.3). Catalysed by aldehyde dehydrogenase (NAD+): WM2015_1981.
* Ethanol <=> Acetaldehyde. Ethanol + NADP+ <=> Acetaldehyde + NADPH + H+ (R00746, EC 1.1.1.2). Catalysed by alcohol dehydrogenase (NADP+): WM2015_1482.
* Ethanol <=> Acetaldehyde. Ethanol + NAD+ <=> Acetaldehyde + NADH + H+ (R00754, EC 1.1.1.1). Catalysed by S-(hydroxymethyl)glutathione dehydrogenase / alcohol dehydrogenase: WM2015_1963; alcohol dehydrogenase, propanol-preferring: WM2015_1228.
* D-Glucose 1-phosphate <=> alpha-D-Glucose 6-phosphate (R00959, EC 5.4.2.2). Catalysed by phosphomannomutase / phosphoglucomutase: WM2015_119, WM2015_2251.

This pathway is Glycolysis / Gluconeogenesis - Wenzhouxiangella marina.
KEGG pathway wma00010
Class: Metabolism > Carbohydrate metabolism

Modules complete in this genome
* Glycolysis, core module involving three-carbon compounds (M00002)
* Gluconeogenesis, oxaloacetate => fructose-6P (M00003)
* Pyruvate oxidation, pyruvate => acetyl-CoA (M00307)
